Organism: Mangrovactinospora gilvigrisea. Proteins placed by automatic annotation (unreviewed entries).

Sub-pathway: 1,4-dihydroxy-2-naphthoate from chorismate
Step 6 of 7: 1,4-dihydroxy-2-naphthoyl-CoA synthase (EC 4.1.3.36). Genes: menB (BIV57_15620, A0A1J7BDC5)
  2-succinylbenzoyl-CoA + H(+) = 1,4-dihydroxy-2-naphthoyl-CoA + H2O [RHEA:26562]

Pathway: 1,4-dihydroxy-2-naphthoate biosynthesis (quinol/quinone metabolism) in Mangrovactinospora gilvigrisea.
